Organism: Beta vulgaris
Source: MapMan bin assignment (PLAZA 5.0)

Ligase forming carbon-sulfur bond (4):
EL10Ac1g00280, EL10Ac4g09355, EL10Ac5g12912, EL10As5g23576

Ligase forming carbon-carbon bond (1):
EL10Ac7g17360

Ligase forming phosphoric ester bond (2):
EL10As7g23723, EL10Ac8g19431

MapMan bin: Enzyme classification > EC_6 ligases
Identifier: 50.6
Parent bin: Enzyme classification
Child terms with annotated genes: Enzyme classification > EC_6 ligases > EC_6.2 ligase forming carbon-sulfur bond (4); Enzyme classification > EC_6 ligases > EC_6.4 ligase forming carbon-carbon bond (1); Enzyme classification > EC_6 ligases > EC_6.5 ligase forming phosphoric ester bond (2)
